S-adenosyl-L-methionine biosynthesis in Polymorphospora rubra

Class: Amino-acid biosynthesis. Proteins placed by automatic annotation (unreviewed entries).

Sub-pathway: S-adenosyl-L-methionine from L-methionine
Step 1 of 1: methionine adenosyltransferase (EC 2.5.1.6). Genes: metK (Prubr_49080, A0A810N3H2)
  L-methionine + ATP + H2O = S-adenosyl-L-methionine + phosphate + diphosphate [RHEA:21080]
